2730922.3 (emmamglass/ProbioticsAndWomensHealth): Ubiquinone and other terpenoid-quinone biosynthesis
Organism: Acinetobacter geminorum
24 reactions and 33 genes.
The model file names no subsystems; reactions are grouped by the subsystem or pathway that their identifiers have in BiGG, VMH, KEGG or MetaCyc, so a group may be only a fragment of its pathway.
The model names genes by KEGG entries, such as acd:AOLE_15980. These are probably homologs, not this organism's own genes.

- L-Tyrosine + 2-Oxoglutarate ⇌ p-hydroxyphenylpyruvate + L-Glutamate in the cytosol. Tyrosine Transaminase (EC 2.6.1.1, 2.6.1.5, 2.6.1.57), encoded by acd:AOLE_15980 or acd:AOLE_19015 or pmut:DPM13_18890 or ano:RR32_05085 or acw:A0J50_14100.
- O2 + p-hydroxyphenylpyruvate → Homogentisate + CO2 in the cytosol. 4-Hydroxyphenylpyruvate-Dioxygenase-Rxn.E (EC 1.13.11.27), encoded by acc:BDGL_002886.
- Chorismate ⇌ Isochorismate in the cytosol. Menf (EC 5.4.4.2, 5.4.99.6), encoded by ecle:ECNIH2_06680 or alc:OTEC02_05410.
- 4-Hydroxybenzoyl-CoA + H2O → 4-Hydroxybenzoate + CoA + H+ in the cytosol. 4-Hydroxybenzoyl-CoA hydrolase (EC 3.1.2.23), encoded by apac:S7S_06315 or dei:C4375_05475 or vig:BKP57_15260.
- 4-Hydroxybenzoate + Farnesylfarnesylgeraniol → 3-Octaprenyl-4-hydroxybenzoate + PPi + H+ in the cytosol. All-Trans-Octaprenyl-Diphosphate:4-Hydroxybenzoate 3-Octaprenyltransferase (EC 2.5.1.-, 2.5.1.39), encoded by acb:A1S_2349.
- Polyprenyl diphosphate + 4-Hydroxybenzoate ⇌ 4-Hydroxy-3-polyprenylbenzoate + PPi + H+ in the cytosol. Polyisopentenylpyrolinate:4-hydroxybenzoate nonaprenyltransferase (EC 2.5.1.-, 2.5.1.39), encoded by acb:A1S_2349.
- 2dmmq7 + S-Adenosyl-L-methionine ⇌ S-Adenosyl-homocysteine + H+ + mql7 in the cytosol. S-Adenosyl-L-Methione:Demethylmenaquinone Methyltransferase (EC 2.1.1.163), encoded by nvr:FEJ81_21055 or acc:BDGL_003261.
- S-Adenosyl-L-methionine + 2-Polyprenyl-6-methoxy-1,4-benzoquinone ⇌ 2-Polyprenyl-3-methyl-6-methoxy-1,4-benzoquinone + S-Adenosyl-homocysteine + H+ in the cytosol. R08774 (EC 2.1.1.201), encoded by nvr:FEJ81_21055 or acc:BDGL_003261.
- Demethylmenaquinol + S-Adenosyl-L-methionine ⇌ S-Adenosyl-homocysteine + H+ + Menaquinol in the cytosol. S-adenosyl-L-methione:demethylmenaquinol methyltransferase (EC 2.1.1.163), encoded by nvr:FEJ81_21055 or acc:BDGL_003261.
- 2-Octaprenyl-3-methyl-5-hydroxy-6-methoxy-1,4-benzoquinone + S-Adenosyl-L-methionine ⇌ Ubiquinone-8 + S-Adenosyl-homocysteine + 3 H+ in the cytosol. R05614 (EC 2.1.1.64), encoded by acc:BDGL_002953 or srd:SD10_10950.
- 2-Octaprenyl-6-hydroxyphenol + S-Adenosyl-L-methionine ⇌ 2-Octaprenyl-6-methoxyphenol + S-Adenosyl-homocysteine + H+ in the cytosol. S-Adenosyl-L-Methionine:3-(All-Trans-Octaprenyl)Benzene-1,2-Diol 2-O-Methyltransferase (EC 2.1.1.222), encoded by acc:BDGL_002953 or srd:SD10_10950.
- 3-Polyprenylcatechol + S-Adenosyl-L-methionine ⇌ S-Adenosyl-homocysteine + H+ + 2-Polyprenyl-6-methoxyphenol in the cytosol. S-Adenosyl-L-Methionine:3-Polyprenylcatechol 1-O-Methyltransferase; (EC 2.1.1.-, 2.1.1.222), encoded by acc:BDGL_002953 or srd:SD10_10950.
- S-Adenosyl-L-methionine + 2-Polyprenyl-3-methyl-5-hydroxy-6-methoxy-1,4-benzoquinone ⇌ S-Adenosyl-homocysteine + Q in the cytosol. R08781 (EC 2.1.1.114, 2.1.1.64), encoded by acc:BDGL_002953 or srd:SD10_10950.
- 2-Polyprenyl-6-methoxyphenol + O2 ⇌ 2-Polyprenyl-6-methoxy-1,4-benzoquinone + H2O in the cytosol. R08773 (EC 1.14.13.-), encoded by acc:BDGL_000322.
- mql7 + NADH + H+ ⇌ Menaquinol + NAD in the cytosol. Nadh:Menaquinone Oxidoreductase (EC 1.6.5.2), encoded by esj:SJ05684_b55300 or acc:BDGL_002495 or acw:A0J50_03415 or bcz:BCE33L3128 or acw:A0J50_13295 or rsp:RSP_3025 or acw:A0J50_16760 or dgi:Desgi_2643 or acw:A0J50_03705 or dat:HRM2_16600 or ncn:BZZ01_16035.
- NADPH + O2 + 2-Polyprenyl-3-methyl-6-methoxy-1,4-benzoquinone ⇌ 2-Polyprenyl-3-methyl-5-hydroxy-6-methoxy-1,4-benzoquinone + H2O + NADP in the cytosol. R08775 (EC 1.14.13.-), encoded by acc:BDGL_001621.
- 2-Octaprenyl-6-methoxy-1,4-benzoquinone + S-Adenosyl-L-methionine → 2-Octaprenyl-3-methyl-6-methoxy-1,4-benzoquinone + S-Adenosyl-homocysteine + H+ in the cytosol. rxn03397_c (EC 2.1.1.201), encoded by nvr:FEJ81_21055 or acc:BDGL_003261.
- Demethylphylloquinone + S-Adenosyl-L-methionine → Vitamin K1 + S-Adenosyl-homocysteine + H+ in the cytosol. rxn04674 (EC 2.1.1.163), encoded by nvr:FEJ81_21055 or acc:BDGL_003261.
- Dehypoxanthine futalosine → Cyclic de-hypoxanthine futalosine + 2 H+ in the cytosol. R08588 (EC 1.21.-.-), encoded by tts:Ththe16_1102.
- 2-Octaprenylphenol + NADPH + O2 + H+ → 2-Octaprenyl-6-hydroxyphenol + H2O + NADP in the cytosol. rxn03394 (EC 1.14.13.-), encoded by acw:A0J50_12235.
- 2-Polyprenylphenol + NADPH + O2 + H+ ⇌ H2O + NADP + 3-Polyprenylcatechol in the cytosol. 2-polyprenylphenol,NADPH:oxygen oxidoreductase (6-hydroxylating), encoded by acw:A0J50_12235.
- Chorismate → Pyruvate + 4-Hydroxybenzoate in the cytosol. chorismate pyruvate-lyase (4-hydroxybenzoate-forming) (EC 4.1.3.40), encoded by acw:A0J50_05305.
- delta-Tocopherol + S-Adenosyl-L-methionine → beta-Tocopherol + S-Adenosyl-homocysteine + H+ in the cytosol. RXN-2562 (EC 2.1.1.95), encoded by moc:BB934_00915.
- gamma-Tocopherol + S-Adenosyl-L-methionine → Vitamin E + S-Adenosyl-homocysteine + H+ in the cytosol. S-adenosyl-L-methionine:gamma-tocopherol 5-O-methyltransferase (EC 2.1.1.95), encoded by moc:BB934_00915.